One subsystem of EMBL GEMs bacterium 336 3, a genome-scale metabolic model of bacterium 336 3: 4 reactions and 3 genes.
The model file names no subsystems; reactions are grouped by the subsystem or pathway that their identifiers have in BiGG, VMH, KEGG or MetaCyc, so a group may be only a fragment of its pathway.

reaction | equation | compartment | EC | gene rule | PMID
Glycine C acetyltransferase  irreversible | L-2-Amino-3-oxobutanoate + CoA -> Acetyl-CoA + Glycine | cytosol | 2.3.1.37 | WP_054042720.1 | -
HSDx | L-Homoserine + NAD+ <-> L-Aspartate 4-semialdehyde + H+ + NADH | cytosol | 1.1.1.3 | WP_054040095.1 | -
L-allo-Threonine Aldolase | L-Allo-threonine -> Acetaldehyde + Glycine | cytosol | 4.1.2.5 | WP_054036807.1 | -
Threonine aldolase | L-Threonine -> Acetaldehyde + Glycine | cytosol | 4.1.2.5 | WP_054036807.1 | -

Subsystem: Glycine, serine, alanine, and threonine metabolism